Pathway: Histidine metabolism - Legionella clemsonensis
KEGG pathway lcd00340
Organism: Legionella clemsonensis (Prokaryotes > Bacteria > other Gammaproteobacteria > Legionella)
The steps and any description are KEGG's general ones. This genome's genes are matched to them by orthology.
Class: Metabolism > Amino acid metabolism

Histidine biosynthesis, PRPP => histidine (module M00026, complete in this genome)
Step 1: 5-Phospho-alpha-D-ribose 1-diphosphate <=> 1-(5-Phospho-D-ribosyl)-ATP. 1-(5-Phospho-D-ribosyl)-ATP + Diphosphate <=> ATP + 5-Phospho-alpha-D-ribose 1-diphosphate (R01071, EC 2.4.2.17). Catalysed by ATP phosphoribosyltransferase: hisG (clem_07860).
Step 2: 1-(5-Phospho-D-ribosyl)-ATP => Phosphoribosyl-AMP. 1-(5-Phospho-D-ribosyl)-ATP + H2O <=> Phosphoribosyl-AMP + Diphosphate (R04035, EC 3.6.1.31). Catalysed by phosphoribosyl-AMP cyclohydrolase / phosphoribosyl-ATP pyrophosphohydrolase: hisE (clem_07895).
Step 3: Phosphoribosyl-AMP => 5-(5-Phospho-D-ribosylaminoformimino)-1-(5-phosphoribosyl)-imidazole-4-carboxamide. Phosphoribosyl-AMP + H2O <=> 5-(5-Phospho-D-ribosylaminoformimino)-1-(5-phosphoribosyl)-imidazole-4-carboxamide (R04037, EC 3.5.4.19). Catalysed by phosphoribosyl-AMP cyclohydrolase / phosphoribosyl-ATP pyrophosphohydrolase: hisE.
Step 4: 5-(5-Phospho-D-ribosylaminoformimino)-1-(5-phosphoribosyl)-imidazole-4-carboxamide <=> N-(5'-Phospho-D-1'-ribulosylformimino)-5-amino-1-(5''-phospho-D-ribosyl)-4-imidazolecarboxamide (R04640, EC 5.3.1.16). Catalysed by phosphoribosylformimino-5-aminoimidazole carboxamide ribotide isomerase: hisA (clem_07885).
Step 5: N-(5'-Phospho-D-1'-ribulosylformimino)-5-amino-1-(5''-phospho-D-ribosyl)-4-imidazolecarboxamide => D-erythro-1-(Imidazol-4-yl)glycerol 3-phosphate. N-(5'-Phospho-D-1'-ribulosylformimino)-5-amino-1-(5''-phospho-D-ribosyl)-4-imidazolecarboxamide + L-Glutamine <=> D-erythro-1-(Imidazol-4-yl)glycerol 3-phosphate + 1-(5'-Phosphoribosyl)-5-amino-4-imidazolecarboxamide + L-Glutamate (R04558, EC 4.3.2.10). Catalysed by imidazole glycerol-phosphate synthase subunit HisF: hisF_1 (clem_07890), hisF_2 (clem_09470); imidazole glycerol-phosphate synthase subunit HisH: hisH (clem_07880), hisH1 (clem_09465).
Step 6: D-erythro-1-(Imidazol-4-yl)glycerol 3-phosphate => 3-(Imidazol-4-yl)-2-oxopropyl phosphate. D-erythro-1-(Imidazol-4-yl)glycerol 3-phosphate <=> 3-(Imidazol-4-yl)-2-oxopropyl phosphate + H2O (R03457, EC 4.2.1.19). Catalysed by imidazoleglycerol-phosphate dehydratase / histidinol-phosphatase: hisB (clem_07875).
Step 7: 3-(Imidazol-4-yl)-2-oxopropyl phosphate <=> L-Histidinol phosphate. L-Histidinol phosphate + 2-Oxoglutarate <=> 3-(Imidazol-4-yl)-2-oxopropyl phosphate + L-Glutamate (R03243, EC 2.6.1.9). Catalysed by histidinol-phosphate aminotransferase: hisC (clem_07870), hisC2 (clem_10075).
Step 8: L-Histidinol phosphate => L-Histidinol. L-Histidinol phosphate + H2O <=> L-Histidinol + Orthophosphate (R03013, EC 3.1.3.15). Catalysed by imidazoleglycerol-phosphate dehydratase / histidinol-phosphatase: hisB.
Step 9: L-Histidinol => L-Histidinal. L-Histidinol + NAD+ <=> L-Histidinal + NADH + H+ (R03012, EC 1.1.1.23). Catalysed by histidinol dehydrogenase: hisD (clem_07865).
Step 10: L-Histidinal => L-Histidine. L-Histidinal + H2O + NAD+ <=> L-Histidine + NADH + H+ (R01163, EC 1.1.1.23). Catalysed by histidinol dehydrogenase: hisD.

Histidine degradation, histidine => N-formiminoglutamate => glutamate (module M00045, complete in this genome)
Step 1: L-Histidine => Urocanate. L-Histidine <=> Urocanate + Ammonia (R01168, EC 4.3.1.3). Catalysed by histidine ammonia-lyase: hutH_1 (clem_06250), hutH_2 (clem_09665).
Step 2: Urocanate => 4-Imidazolone-5-propanoate. 4-Imidazolone-5-propanoate <=> Urocanate + H2O (R02914, EC 4.2.1.49). Catalysed by urocanate hydratase: hutU (clem_06245).
Step 3: 4-Imidazolone-5-propanoate => N-Formimino-L-glutamate. 4-Imidazolone-5-propanoate + H2O <=> N-Formimino-L-glutamate (R02288, EC 3.5.2.7). Catalysed by imidazolonepropionase: hutI (clem_03695).
Step 4: N-Formimino-L-glutamate => N-Formyl-L-glutamate. Reaction R02286. No gene is listed for this step.
Step 5: N-Formyl-L-glutamate => L-Glutamate. Reaction R00525. No gene is listed for this step.
Alternative to steps 4-5: N-Formimino-L-glutamate => L-Glutamate. N-Formimino-L-glutamate + H2O <=> L-Glutamate + Formamide (R02285, EC 3.5.3.8). Catalysed by formiminoglutamase: hutG (clem_03680).

Further reactions
L-Histidine => Hercynine. L-Histidine + 3 S-Adenosyl-L-methionine + H+ <=> Hercynine + 3 S-Adenosyl-L-homocysteine (R01169, EC 2.1.1.44). Catalysed by L-histidine Nalpha-methyltransferase: egtD (clem_06395).

Modules complete in this genome
Histidine biosynthesis, PRPP => histidine (M00026)
Histidine degradation, histidine => N-formiminoglutamate => glutamate (M00045)
